A KEGG organism pathway
Organism: Anaerocellum danielii (Prokaryotes > Bacteria > other Bacillota > Anaerocellum)
Derived from the reference map by orthology, which does not show that the pathway is active here.

Reactions
beta-D-Glucuronoside => D-Glucuronate. H2O + beta-D-Glucuronoside <=> D-Glucuronate + Alcohol (R01478, EC 3.2.1.31). Catalysed by beta-glucuronidase: uidA (SOJ16_002203).
L-Ribulose 5-phosphate <=> D-Xylulose 5-phosphate (R05850, EC 5.1.3.4). Catalysed by L-ribulose-5-phosphate 4-epimerase: SOJ16_002341.

The pathway described above: Ascorbate and aldarate metabolism - Anaerocellum danielii
KEGG pathway cdan00053
Class: Metabolism > Carbohydrate metabolism
